Organism: Allium sativum
Source: MapMan bin assignment (PLAZA 5.0)

E2 ubiquitin-conjugating protein (2):
Asa4G06503 Asa8G04863

E3 ubiquitin ligase (7):
Asa5G03085, Asa6G02279, Asa1G03962, Asa1G03398, Asa1G01963, Asa5G03086, Asa3G01034

MapMan bin: Nutrient uptake > phosphorus assimilation > phosphate homeostasis
Identifier: 25.3.3
Parent bin: Nutrient uptake > phosphorus assimilation
Child terms with annotated genes: Nutrient uptake > phosphorus assimilation > phosphate homeostasis > E2 ubiquitin-conjugating protein (PHO2) (2); Nutrient uptake > phosphorus assimilation > phosphate homeostasis > E3 ubiquitin ligase (NLA) (7)
